# N-Glycan biosynthesis - Caretta caretta (Loggerhead turtle)
KEGG pathway ccay00510
Organism: Caretta caretta (Loggerhead turtle) (Eukaryotes > Animals > Reptiles > Testudines)
Genes are placed on KEGG's reference pathway by orthology. The organism may not use every step.
Class: Metabolism > Glycan biosynthesis and metabolism

N-glycan precursor biosynthesis (module M00055, complete in this genome):
(1) Dolichyl phosphate => N-Acetyl-D-glucosaminyldiphosphodolichol. UDP-N-acetyl-alpha-D-glucosamine + Dolichyl phosphate <=> UMP + N-Acetyl-D-glucosaminyldiphosphodolichol (R05969, EC 2.7.8.15). Catalysed by UDP-N-acetylglucosamine--dolichyl-phosphate N-acetylglucosaminephosphotransferase: DPAGT1 (125625525).
(2) N-Acetyl-D-glucosaminyldiphosphodolichol => N,N'-Chitobiosyldiphosphodolichol. UDP-N-acetyl-D-glucosamine + N-Acetyl-D-glucosaminyldiphosphodolichol <=> UDP + N,N'-Chitobiosyldiphosphodolichol (R05970, EC 2.4.1.141). Catalysed by beta-1,4-N-acetylglucosaminyltransferase: ALG13 (125643215); beta-1,4-N-acetylglucosaminyltransferase: ALG14 (125641773).
(3) N,N'-Chitobiosyldiphosphodolichol => (GlcNAc)2 (Man)1 (PP-Dol)1. GDP-D-mannose + N,N'-Chitobiosyldiphosphodolichol <=> GDP + G00003 (R05972, EC 2.4.1.142). Catalysed by beta-1,4-mannosyltransferase: ALG1 (125643563).
(4) (GlcNAc)2 (Man)1 (PP-Dol)1 => (GlcNAc)2 (Man)2 (PP-Dol)1. GDP-D-mannose + G00003 <=> GDP + G00004 (R05973, EC 2.4.1.132). Catalysed by alpha-1,3/alpha-1,6-mannosyltransferase: ALG2 (125631925).
(5) (GlcNAc)2 (Man)2 (PP-Dol)1 => (GlcNAc)2 (Man)3 (PP-Dol)1. GDP-D-mannose + G00004 <=> GDP + G00005 (R06238, EC 2.4.1.257). Catalysed by alpha-1,3/alpha-1,6-mannosyltransferase: ALG2.
(6) (GlcNAc)2 (Man)3 (PP-Dol)1 => (GlcNAc)2 (Man)4 (PP-Dol)1. G00005 + GDP-D-mannose <=> G10526 + GDP (R06127, EC 2.4.1.131). Catalysed by alpha-1,2-mannosyltransferase: ALG11 (125636140).
(7) (GlcNAc)2 (Man)4 (PP-Dol)1 => (GlcNAc)2 (Man)5 (PP-Dol)1. G10526 + GDP-D-mannose <=> G00006 + GDP (R06128, EC 2.4.1.131). Catalysed by alpha-1,2-mannosyltransferase: ALG11.
(8) (GlcNAc)2 (Man)5 (PP-Dol)1 => (GlcNAc)2 (Man)6 (PP-Dol)1. Dolichyl phosphate D-mannose + G00006 <=> Dolichyl phosphate + G10595 (R06258, EC 2.4.1.258). Catalysed by alpha-1,3-mannosyltransferase: ALG3 (125642104).
(9) (GlcNAc)2 (Man)6 (PP-Dol)1 => (GlcNAc)2 (Man)7 (PP-Dol)1. Dolichyl phosphate D-mannose + G10595 <=> Dolichyl phosphate + G10596 (R06259, EC 2.4.1.259). Catalysed by alpha-1,2-mannosyltransferase: ALG9 (125625414).
(10) (GlcNAc)2 (Man)7 (PP-Dol)1 => (GlcNAc)2 (Man)8 (PP-Dol)1. Dolichyl phosphate D-mannose + G10596 <=> Dolichyl phosphate + G10597 (R06260, EC 2.4.1.260). Catalysed by alpha-1,6-mannosyltransferase: ALG12 (125630377).
(11) (GlcNAc)2 (Man)8 (PP-Dol)1 => (GlcNAc)2 (Man)9 (PP-Dol)1. Dolichyl phosphate D-mannose + G10597 <=> Dolichyl phosphate + G00007 (R06261, EC 2.4.1.261). Catalysed by alpha-1,2-mannosyltransferase: ALG9.
(12) From the substrate of step 1: Dolichyl phosphate => Dolichyl beta-D-glucosyl phosphate. UDP-glucose + Dolichyl phosphate <=> UDP + Dolichyl beta-D-glucosyl phosphate (R01005, EC 2.4.1.117). Catalysed by dolichyl-phosphate beta-glucosyltransferase: ALG5 (125635878).
(13) Dolichyl beta-D-glucosyl phosphate + (GlcNAc)2 (Man)9 (PP-Dol)1 => (Glc)1 (GlcNAc)2 (Man)9 (PP-Dol)1. Dolichyl D-glucosyl phosphate + G00007 <=> Dolichyl phosphate + G10598 (R06262, EC 2.4.1.267). Catalysed by alpha-1,3-glucosyltransferase: ALG6 (125641761).
(14) (Glc)1 (GlcNAc)2 (Man)9 (PP-Dol)1 => (Glc)2 (GlcNAc)2 (Man)9 (PP-Dol)1. Dolichyl D-glucosyl phosphate + G10598 <=> Dolichyl phosphate + G10599 (R06263, EC 2.4.1.265). Catalysed by alpha-1,3-glucosyltransferase: ALG8 (125632441).
(15) (Glc)2 (GlcNAc)2 (Man)9 (PP-Dol)1 => (Glc)3 (GlcNAc)2 (Man)9 (PP-Dol)1. Dolichyl D-glucosyl phosphate + G10599 <=> Dolichyl phosphate + G00008 (R06264, EC 2.4.1.256). Catalysed by alpha-1,2-glucosyltransferase: ALG10 (125630395).

N-glycan biosynthesis, complex type (module M00075, complete in this genome):
(1) (GlcNAc)3 (Man)5 (Asn)1 => (GlcNAc)3 (Man)3 (Asn)1. G00013 + 2 H2O <=> G00014 + 2 alpha-D-Mannose (R05984, EC 3.2.1.114). Catalysed by alpha-mannosidase II: MAN2A1 (125636418), MAN2A2 (125643432).
(2) (GlcNAc)3 (Man)3 (Asn)1 => (GlcNAc)4 (Man)3 (Asn)1. UDP-N-acetyl-D-glucosamine + G00014 <=> UDP + G00015 (R05985, EC 2.4.1.143). Catalysed by alpha-1,6-mannosyl-glycoprotein beta-1,2-N-acetylglucosaminyltransferase: MGAT2 (125639199).
(3) (GlcNAc)4 (Man)3 (Asn)1 => (GlcNAc)5 (Man)3 (Asn)1. UDP-N-acetyl-D-glucosamine + G00015 <=> UDP + G00019 (R05986, EC 2.4.1.144). Catalysed by beta-1,4-mannosyl-glycoprotein beta-1,4-N-acetylglucosaminyltransferase: MGAT3 (125629116).
(4) From the product of step 2: (GlcNAc)4 (Man)3 (Asn)1 => (GlcNAc)5 (Man)3 (Asn)1. UDP-N-acetyl-D-glucosamine + G00015 <=> UDP + G00020 (R05987, EC 2.4.1.145). Catalysed by alpha-1,3-mannosylglycoprotein beta-1,4-N-acetylglucosaminyltransferase A/B: MGAT4A (125640146), MGAT4B (125641149).
(5) (GlcNAc)5 (Man)3 (Asn)1 => (GlcNAc)6 (Man)3 (Asn)1. UDP-N-acetyl-D-glucosamine + G00020 <=> UDP + G00021 (R05991, EC 2.4.1.155). Catalysed by alpha-1,3(6)-mannosylglycoprotein beta-1,6-N-acetyl-glucosaminyltransferase: MGAT5 (125644768); mannosyl alpha-1,6-glycoprotein beta-1,6-N-acetyl-glucosaminyltransferase, isozyme B: MGAT5B (125621260).
(6) (GlcNAc)6 (Man)3 (Asn)1 => (GlcNAc)7 (Man)3 (Asn)1. UDP-N-acetyl-D-glucosamine + G00021 <=> UDP + G00022 (R05992, EC 2.4.1.201). Catalysed by alpha-1,3-mannosylglycoprotein beta-1,4-N-acetylglucosaminyltransferase C: 125625150, MGAT4C (125630129), 125639054.
(7) From the product of step 2: (GlcNAc)4 (Man)3 (Asn)1 => Core fucose. GDP-L-fucose + G00015 <=> GDP + Core fucose (R05988, EC 2.4.1.68). Catalysed by glycoprotein 6-alpha-L-fucosyltransferase: FUT8 (125638369).
(8) Core fucose => (Gal)2 (GlcNAc)4 (LFuc)1 (Man)3 (Asn)1. 2 UDP-D-galactose + Core fucose <=> 2 UDP + G00017 (R05989, EC 2.4.1.38). Catalysed by beta-1,4-galactosyltransferase 1: B4GALT1 (125636525); beta-1,4-galactosyltransferase 2: B4GALT2 (125641731); beta-1,4-galactosyltransferase 3: 125621427, B4GALT3 (125625549), 125625903.
(9) (Gal)2 (GlcNAc)4 (LFuc)1 (Man)3 (Asn)1 => DS 3. 2 CMP-N-acetylneuraminate + G00017 <=> 2 CMP + DS 3 (R05990, EC 2.4.3.1). Catalysed by beta-galactoside alpha-2,6-sialyltransferase (sialyltransferase 1): ST6GAL1 (125642058).

N-glycan precursor trimming (module M00073, partly present):
(1) (Glc)3 (GlcNAc)2 (Man)9 (Asn)1 => (Glc)2 (GlcNAc)2 (Man)9 (Asn)1. H2O + G00009 <=> beta-D-Glucose + G00171 (R05979, EC 3.2.1.106). Catalysed by mannosyl-oligosaccharide glucosidase: MOGS (125635190).
(2) (Glc)2 (GlcNAc)2 (Man)9 (Asn)1 => (Glc)1 (GlcNAc)2 (Man)9 (Asn)1. Reaction R05980. No gene is listed for this step.
(3) (Glc)1 (GlcNAc)2 (Man)9 (Asn)1 => (GlcNAc)2 (Man)9 (Asn)1. Reaction R05981. No gene is listed for this step.
(4) (GlcNAc)2 (Man)9 (Asn)1 => (GlcNAc)2 (Man)8 (Asn)1. H2O + G00011 <=> D-Mannose + G10694 (R06722, EC 3.2.1.209). Catalysed by endoplasmic reticulum Man9GlcNAc2 1,2-alpha-mannosidase: MAN1B1 (125623274).
(5) (GlcNAc)2 (Man)8 (Asn)1 => (GlcNAc)2 (Man)5 (Asn)1. G10694 + 3 H2O <=> G00012 + 3 D-Mannose (R12479, EC 3.2.1.113). Catalysed by mannosyl-oligosaccharide alpha-1,2-mannosidase: MAN1A2 (125622175), MAN1C1 (125624891), MAN1A1 (125634222).

Further reactions:
- (Glc)3 (GlcNAc)2 (Man)9 (PP-Dol)1 + Protein asparagine => Dolichyl diphosphate + (Glc)3 (GlcNAc)2 (Man)9 (Asn)1. Protein asparagine + G00008 <=> Dolichyl diphosphate + G00009 (R05976, EC 2.4.99.18). Catalysed by dolichyl-diphosphooligosaccharide---protein glycosyltransferase subunit 4: OST4 (125634837); dolichyl-diphosphooligosaccharide---protein glycosyltransferase: STT3A (125625501), STT3B (125631644); dolichyl-diphosphooligosaccharide---protein glycosyltransferase subunit 1 (ribophorin I): RPN1 (125640004); dolichyl-diphosphooligosaccharide---protein glycosyltransferase subunit 2 (ribophorin II): RPN2 (125622240); dolichyl-diphosphooligosaccharide---protein glycosyltransferase subunit DAD1/OST2: DAD1 (125629003), 125635213; dolichyl-diphosphooligosaccharide---protein glycosyltransferase subunit DDOST/WBP1: DDOST (125624367); dolichyl-diphosphooligosaccharide---protein glycosyltransferase subunit MAGT1/TUSC3: TUSC3 (125635881), MAGT1 (125642696); oligosaccharyltransferase complex subunit OSTC: OSTC (125635265); transmembrane protein 258: TMEM258 (125638476); dolichyl-diphosphooligosaccharide--protein glycosyltransferase subunit KCP2: KRTCAP2 (125625941), 125628948.
- Dolichol => Dolichyl phosphate. CTP + Dolichol <=> CDP + Dolichyl phosphate (R01018, EC 2.7.1.108). Catalysed by dolichol kinase: DOLK (125623337).
- GDP-mannose + Dolichyl phosphate => Dolichyl phosphate D-mannose. GDP-mannose + Dolichyl phosphate <=> GDP + Dolichyl phosphate D-mannose (R01009, EC 2.4.1.83). Catalysed by dolichol-phosphate mannosyltransferase: DPM1 (125622159); dolichol phosphate-mannose biosynthesis regulatory protein: DPM2 (125623562); dolichol-phosphate mannosyltransferase subunit 3: DPM3 (125625943), 125628949.
- (GlcNAc)2 (Man)5 (Asn)1 => (GlcNAc)3 (Man)5 (Asn)1. UDP-N-acetyl-D-glucosamine + G00012 <=> UDP + G00013 (R05983, EC 2.4.1.101). Catalysed by alpha-1,3-mannosyl-glycoprotein beta-1,2-N-acetylglucosaminyltransferase: MGAT1 (125621591).
- Dolichyl diphosphate => Dolichyl phosphate. Dolichyl diphosphate + H2O <=> Dolichyl phosphate + Orthophosphate (R01004, EC 3.6.1.43). Catalysed by dolichyldiphosphatase: DOLPP1 (125623643).
- Polyprenol => Dolichol. Dolichol + NADP+ <=> Polyprenol + NADPH + H+ (R12299, EC 1.3.1.94). Catalysed by 3-oxo-5-alpha-steroid 4-dehydrogenase 3 / polyprenol reductase: SRD5A3 (125635909).
- Polyprenol => ditrans,polycis-Polyprenal. Polyprenol + NAD+ <=> ditrans,polycis-Polyprenal + NADH + H+ (R13402, EC 1.1.1.441). Catalysed by polyprenol dehydrogenase [NAD(P)H]: DHRSX (125640817).
- ditrans,polycis-Polyprenal => Dolichal. Dolichal + NADP+ <=> ditrans,polycis-Polyprenal + NADPH + H+ (R13444, EC 1.3.1.94). Catalysed by 3-oxo-5-alpha-steroid 4-dehydrogenase 3 / polyprenol reductase: SRD5A3.
- Dolichal => Dolichol. Dolichol + NADP+ <=> Dolichal + NADPH + H+ (R13403, EC 1.1.1.441). Catalysed by polyprenol dehydrogenase [NAD(P)H]: DHRSX.

Interactions and regulation (reference wiring, genes placed by orthology):
- MAN1B1 is linked to MAN1A2/MAN1C1/MAN1A1 (relation type not given).
- MAN1A2/MAN1C1/MAN1A1 is linked to MGAT1 (relation type not given).

Other genes on the map:
- ST6GAL2 (125639504): beta-galactoside alpha-2,6-sialyltransferase 2 isoform X1 [K00779; EC 2.4.3.1]

Modules complete in this genome:
- N-glycan precursor biosynthesis (M00055)
- N-glycosylation by oligosaccharyltransferase (M00072)
- N-glycan biosynthesis, complex type (M00075)
